EIF5A hypusination in Piedraia hortae CBS 480.64

Class: Protein modification. Proteins placed by automatic annotation (unreviewed entries).

Member: deoxyhypusine monooxygenase (EC 1.14.99.29). Genes: LIA1 (K470DRAFT_256636, A0A6A7C2Q7)
  [eIF5A protein]-deoxyhypusine + AH2 + O2 = [eIF5A protein]-hypusine + A + H2O [RHEA:14101]
